Organism: Ananas comosus
Source: MapMan bin assignment (PLAZA 5.0)

Genes assigned to this bin (5):
Aco001686, Aco006253, Aco026402, LOC109703479, LOC109727427

MapMan bin: Cellular respiration > glycolysis > cytosolic glycolysis > pyruvate kinase
Identifier: 2.1.1.8
Parent bin: Cellular respiration > glycolysis > cytosolic glycolysis
